Pathway: Protein export - Pseudomonas entomophila
KEGG pathway pen03060
Organism: Pseudomonas entomophila (Prokaryotes > Bacteria > other Gammaproteobacteria > Pseudomonas)
Derived from the reference map by orthology, which does not show that the pathway is active here.
Class: Genetic Information Processing > Folding, sorting and degradation

[Genes]
secY (PSEEN0510): secretion protein SecY [K03076]
secE (PSEEN0476): preprotein translocase, membrane component, transport across inner membrane (General Secretory Pathway) [K03073]
PSEEN0792: putative preprotein translocase SecG Subunit [K03075]
secD (PSEEN1002): preprotein translocase membrane subunit SecD [K03072]
secF (PSEEN1003): preprotein translocase membrane subunit SecF [K03074]
yajC (PSEEN1001): preprotein translocase, membrane subunit YajC [K03210]
yidC (PSEEN5556): Preprotein translocase subunit YidC [K03217]
secA (PSEEN4477): preprotein translocase SecA subunit [K03070; EC 7.4.2.8]
secB (PSEEN0383): Preprotein translocase chaperone subunit SecB [K03071]
ffh (PSEEN4261): 4.5S-RNP protein, GTP binding export factor, part of signal recognition particle with 4.5 RNA [K03106; EC 3.6.5.4]
ffs (PSEEN_RNA1854972D): mature 4.5S RN [K01983]
ftsY (PSEEN0300): cell division protein FtsY [K03110]
tatA-1 (PSEEN4376): twin-arginine translocation protein TatA [K03116]
tatA-2 (PSEEN5078): twin-arginine translocase subunit A [K03116]
tatB (PSEEN5079): Twin-arginin translocase subunit B [K03117]
tatC (PSEEN5080): twin aqrginine translocase protein subunit C [K03118]
lepB (PSEEN4291): leader peptidase (signal peptidase I), serine protease [K03100; EC 3.4.21.89]
PSEEN2363: putative prolipoprotein signal peptidase (Signal peptidase II.) [K03101; EC 3.4.23.36]
lspA (PSEEN4691): prolipoprotein signal peptidase (Signal peptidase II.) [K03101; EC 3.4.23.36]
